Pathway: Glycosphingolipid biosynthesis - ganglio series - Tetranychus urticae (two-spotted spider mite)
KEGG pathway tut00604
Organism: Tetranychus urticae (two-spotted spider mite) (Eukaryotes > Animals > other Arthropods > Chelicerates)
Projected from a reference pathway through KEGG orthologs, so not all of it need apply to this organism.
Class: Metabolism > Glycan biosynthesis and metabolism

[Reactions]
* GM1 => GM2. GM1 + H2O <=> GM2 + D-Galactose (R06010, EC 3.2.1.23). Catalysed by beta-galactosidase: 107361885, 107363171, 107364855.
* GM2 => GM3. GM2 + H2O <=> GM3 + N-Acetyl-D-galactosamine (R06004, EC 3.2.1.52). Catalysed by hexosaminidase: 107359110, 107360093, 107361750.

[Other genes on the map]
* 107372230: acetyl-coenzyme A transporter 1 [K03372; EC 2.3.1.-]
